One subsystem of Psychrobacter_glaciei_A18_bc62_testmultiplegenomes (TheMEMOLab/SalmonMicrobialGenomeAtlas_SMGA), a genome-scale metabolic model of Psychrobacter glaciei: 11 reactions and 13 genes.
The model file names no subsystems; reactions are grouped by the subsystem or pathway that their identifiers have in BiGG, VMH, KEGG or MetaCyc, so a group may be only a fragment of its pathway.

1. 2R 3S 3 methylmalate NAD plus oxidoreductase, EC 1.1.1.85
   CO2 + NADH + 2-Oxobutanoate ⇌ NAD+ + D-erythro-3-Methylmalate  (cytosol)
   Genes: Psychrobacter_glaciei_A18_bc62__testmultiplegenomes.RAST.CDS.681

2. L Valine pyruvate aminotransferase, EC 2.6.1.66
   Pyruvate + L-Valine ⇌ L-Alanine + 3-Methyl-2-oxobutanoate  (cytosol)
   Genes: Psychrobacter_glaciei_A18_bc62__testmultiplegenomes.RAST.CDS.2785 or Psychrobacter_glaciei_A18_bc62__testmultiplegenomes.RAST.CDS.2786

3. acetyl CoA 3 methyl 2 oxobutanoate C acetyltransferase thioester hydrolysing carboxymethyl forming, EC 2.3.3.13, 4.1.3.12
   H2O + Acetyl-CoA + 3-Methyl-2-oxobutanoate → H+ + CoA + 3-Carboxy-3-hydroxy-4-methylpentanoate  (cytosol)
   Genes: Psychrobacter_glaciei_A18_bc62__testmultiplegenomes.RAST.CDS.1382

4. 2 Isopropylmalate hydro lyase, EC 4.2.1.33
   3-Carboxy-3-hydroxy-4-methylpentanoate ⇌ H2O + 2-Isopropylmaleate  (cytosol)
   Genes: Psychrobacter_glaciei_A18_bc62__testmultiplegenomes.RAST.CDS.679 or (Psychrobacter_glaciei_A18_bc62__testmultiplegenomes.RAST.CDS.679 and Psychrobacter_glaciei_A18_bc62__testmultiplegenomes.RAST.CDS.677) or Psychrobacter_glaciei_A18_bc62__testmultiplegenomes.RAST.CDS.677

5. 3 Isopropylmalate hydro lyase, EC 4.2.1.33
   3-Carboxy-2-hydroxy-4-methylpentanoate ⇌ H2O + 2-Isopropylmaleate  (cytosol)
   Genes: Psychrobacter_glaciei_A18_bc62__testmultiplegenomes.RAST.CDS.679 or (Psychrobacter_glaciei_A18_bc62__testmultiplegenomes.RAST.CDS.677 and Psychrobacter_glaciei_A18_bc62__testmultiplegenomes.RAST.CDS.679) or Psychrobacter_glaciei_A18_bc62__testmultiplegenomes.RAST.CDS.677

6. 3 Isopropylmalate NAD plus oxidoreductase, EC 1.1.1.85
   NAD+ + 3-Carboxy-2-hydroxy-4-methylpentanoate ⇌ H+ + NADH + 3-Carboxy-4-methyl-2-oxopentanoate  (cytosol)
   Genes: Psychrobacter_glaciei_A18_bc62__testmultiplegenomes.RAST.CDS.681

7. R01652
   H+ + 3-Carboxy-4-methyl-2-oxopentanoate → CO2 + 4-Methyl-2-oxopentanoate  (cytosol)
   Genes: unknown gene

8. 2 3 Dihydroxy 3 methylbutanoate NADP plus oxidoreductase isomerizing, EC 1.1.1.86
   NADP+ + (R)-2,3-Dihydroxy-3-methylbutanoate ⇌ H+ + NADPH + 2-Oxo-3-hydroxyisovalerate  (cytosol)
   Genes: Psychrobacter_glaciei_A18_bc62__testmultiplegenomes.RAST.CDS.1997 or Psychrobacter_glaciei_A18_bc62__testmultiplegenomes.RAST.CDS.1996

9. 2 3 Dihydroxy 3 methylpentanoate NADP plus oxidoreductase isomerizing, EC 1.1.1.86
   NADP+ + (R)-2,3-Dihydroxy-3-methylpentanoate ⇌ H+ + NADPH + (R)-3-Hydroxy-3-methyl-2-oxopentanoate  (cytosol)
   Genes: Psychrobacter_glaciei_A18_bc62__testmultiplegenomes.RAST.CDS.1996 or Psychrobacter_glaciei_A18_bc62__testmultiplegenomes.RAST.CDS.1997

10. 2 3 Dihydroxy 3 methylpentanoate hydro lyase, EC 4.2.1.9
   (R)-2,3-Dihydroxy-3-methylpentanoate → H2O + (S)-3-Methyl-2-oxopentanoate  (cytosol)
   Genes: Psychrobacter_glaciei_A18_bc62__testmultiplegenomes.RAST.CDS.911 or Psychrobacter_glaciei_A18_bc62__testmultiplegenomes.RAST.CDS.912

11. pyruvate 2 oxobutanoate acetaldehydetransferase decarboxylating, EC 2.2.1.6
   H+ + Pyruvate + 2-Oxobutanoate → CO2 + (S)-2-Aceto-2-hydroxybutanoate  (cytosol)
   Genes: (Psychrobacter_glaciei_A18_bc62__testmultiplegenomes.RAST.CDS.1999 or Psychrobacter_glaciei_A18_bc62__testmultiplegenomes.RAST.CDS.2000) or Psychrobacter_glaciei_A18_bc62__testmultiplegenomes.RAST.CDS.1998

Genes: Psychrobacter_glaciei_A18_bc62__testmultiplegenomes.RAST.CDS.681, Psychrobacter_glaciei_A18_bc62__testmultiplegenomes.RAST.CDS.1382, Psychrobacter_glaciei_A18_bc62__testmultiplegenomes.RAST.CDS.2785, Psychrobacter_glaciei_A18_bc62__testmultiplegenomes.RAST.CDS.2786, Psychrobacter_glaciei_A18_bc62__testmultiplegenomes.RAST.CDS.679, Psychrobacter_glaciei_A18_bc62__testmultiplegenomes.RAST.CDS.677, Psychrobacter_glaciei_A18_bc62__testmultiplegenomes.RAST.CDS.1997, Psychrobacter_glaciei_A18_bc62__testmultiplegenomes.RAST.CDS.1996, Psychrobacter_glaciei_A18_bc62__testmultiplegenomes.RAST.CDS.911, Psychrobacter_glaciei_A18_bc62__testmultiplegenomes.RAST.CDS.912, Psychrobacter_glaciei_A18_bc62__testmultiplegenomes.RAST.CDS.1999, Psychrobacter_glaciei_A18_bc62__testmultiplegenomes.RAST.CDS.2000, Psychrobacter_glaciei_A18_bc62__testmultiplegenomes.RAST.CDS.1998

Subsystem: Valine, leucine and isoleucine biosynthesis